Organism: Cenchrus purpureus
Source: MapMan bin assignment (PLAZA 5.0)

Genes assigned to this bin (3):
- GWHGAORA018371
- GWHGAORA018385
- GWHGAORA052211

MapMan bin: Cytoskeleton organisation > actin and tubulin folding > Prefoldin co-chaperone complex > component PFD5
Identifier: 20.3.2.5
Parent bin: Cytoskeleton organisation > actin and tubulin folding > Prefoldin co-chaperone complex
